Photosynthesis > photophosphorylation > ATP synthase complex > assembly > assembly factor (BFA1)
Zea mays, MapMan bin assignment (PLAZA 5.0)

Identifier: 1.1.9.3.2
Parent bin: Photosynthesis > photophosphorylation > ATP synthase complex > assembly

Genes assigned to this bin (2):
- LOC100276396 (uncharacterized LOC100276396)
- LOC100501372 (uncharacterized LOC100501372)
